Pathway: Primary bile acid biosynthesis - Muscardinus avellanarius (hazel dormouse)
KEGG pathway mave00120
Organism: Muscardinus avellanarius (hazel dormouse)
Genes are placed on KEGG's reference pathway by orthology. The organism may not use every step.
Only part of this genome's gene assignments is listed here.
Class: Metabolism > Lipid metabolism

Reactions
* Cholesterol => 7alpha-Hydroxycholesterol. Cholesterol + Oxygen + [Reduced NADPH---hemoprotein reductase] <=> 7alpha-Hydroxycholesterol + [Oxidized NADPH---hemoprotein reductase] + H2O (R01463, EC 1.14.14.23). Catalysed by cholesterol 7alpha-monooxygenase: CYP7A1 (308261879).
* (25R)-3alpha,7alpha,12alpha-Trihydroxy-5beta-cholestan-26-oyl-CoA <=> (25S)-3alpha,7alpha,12alpha-Trihydroxy-5beta-cholestan-26-oyl-CoA (R08734, EC 5.1.99.4). Catalysed by alpha-methylacyl-CoA racemase: AMACR (308264962).
* 3alpha,7alpha,12alpha-Trihydroxy-5beta-24-oxocholestanoyl-CoA => Choloyl-CoA. Propanoyl-CoA + Choloyl-CoA <=> CoA + 3alpha,7alpha,12alpha-Trihydroxy-5beta-24-oxocholestanoyl-CoA (R03719, EC 2.3.1.176). Catalysed by sterol carrier protein 2: SCP2 (308260088).
* (25R)-3alpha,7alpha-Dihydroxy-5beta-cholestanoyl-CoA <=> (25S)-3alpha,7alpha-Dihydroxy-5beta-cholestanoyl-CoA (R08739, EC 5.1.99.4). Catalysed by alpha-methylacyl-CoA racemase: AMACR.
* 3alpha,7alpha-Dihydroxy-5beta-24-oxocholestanoyl-CoA => Chenodeoxycholoyl-CoA. Propanoyl-CoA + Chenodeoxycholoyl-CoA <=> CoA + 3alpha,7alpha-Dihydroxy-5beta-24-oxocholestanoyl-CoA (R04811, EC 2.3.1.176). Catalysed by sterol carrier protein 2: SCP2.
* Cholest-5-ene-3beta,26-diol => 7alpha,27-Dihydroxycholesterol. Cholest-5-ene-3beta,26-diol + [Reduced NADPH---hemoprotein reductase] + Oxygen <=> 7alpha,27-Dihydroxycholesterol + [Oxidized NADPH---hemoprotein reductase] + H2O (R07372, EC 1.14.14.23). Catalysed by cholesterol 7alpha-monooxygenase: CYP7A1.

Modules complete in this genome
* beta-Oxidation, peroxisome, tri/dihydroxycholestanoyl-CoA => choloyl/chenodeoxycholoyl-CoA (M00862)
